Glycolysis in Pseudolactococcus reticulitermitis

Class: Carbohydrate degradation. Proteins placed by automatic annotation (unreviewed entries).

Sub-pathway: D-glyceraldehyde 3-phosphate and glycerone phosphate from D-glucose
Step 2 of 4: glucose-6-phosphate isomerase (EC 5.3.1.9). Genes: pgi (RsY01_1377, A0A224XCA7)
  alpha-D-glucose 6-phosphate = beta-D-fructose 6-phosphate [RHEA:11816]
Step 3 of 4: 6-phosphofructokinase (EC 2.7.1.11). Genes: pfkA (RsY01_1199, A0A224WZZ3)
  beta-D-fructose 6-phosphate + ATP = beta-D-fructose 1,6-bisphosphate + ADP + H(+) [RHEA:16109]

Sub-pathway: D-glyceraldehyde 3-phosphate from glycerone phosphate
Step 1 of 1: triose-phosphate isomerase (EC 5.3.1.1). Genes: tpiA (RsY01_1463, A0A224X0U9)
  D-glyceraldehyde 3-phosphate = dihydroxyacetone phosphate [RHEA:18585]

Sub-pathway: pyruvate from D-glyceraldehyde 3-phosphate
Step 2 of 5: phosphoglycerate kinase (EC 2.7.2.3). Genes: pgk (RsY01_1641, A0A224X1G8)
  (2R)-3-phosphoglycerate + ATP = (2R)-3-phospho-glyceroyl phosphate + ADP [RHEA:14801]
Step 3 of 5: phosphoglycerate mutase (2,3-diphosphoglycerate-dependent) (EC 5.4.2.11); phosphoglycerate mutase (2,3-diphosphoglycerate-independent) (EC 5.4.2.12). Genes: gpmA (RsY01_1444, A0A224X990)
  (2R)-2-phosphoglycerate = (2R)-3-phosphoglycerate [RHEA:15901]
Step 4 of 5: phosphopyruvate hydratase (EC 4.2.1.11). Genes: RsY01_467 (A0A224WXC4), eno (RsY01_576, A0A224X2B4)
  (2R)-2-phosphoglycerate = phosphoenolpyruvate + H2O [RHEA:10164]
Step 5 of 5: pyruvate kinase (EC 2.7.1.40). Genes: RsY01_1198 (A0A224WZY9)
  pyruvate + ATP = phosphoenolpyruvate + ADP + H(+) [RHEA:18157]
